One subsystem of EMBL GEMs Methylosinus trichosporium OB3b, a genome-scale metabolic model of Methylosinus trichosporium OB3b: 30 reactions and 26 genes.
The model file names no subsystems; reactions are grouped by the subsystem or pathway that their identifiers have in BiGG, VMH, KEGG or MetaCyc, so a group may be only a fragment of its pathway.

reaction | equation | compartment | EC | gene rule | PMID
4-aminobutyrate transaminase | 4-Aminobutanoate + 2-Oxoglutarate => L-Glutamate + Succinic semialdehyde | cytosol | 2.6.1.19 | - | -
N-acetylglutamate synthase | Acetyl-CoA + L-Glutamate => N-Acetyl-L-glutamate + CoA + H+ | cytosol | 2.3.1.1 | WP_003609254.1 | -
Acetylglutamate kinase | N-Acetyl-L-glutamate + ATP => N-Acetyl-L-glutamyl 5-phosphate + ADP | cytosol | 2.7.2.8 | WP_004448302.1 | -
N-acetyl-g-glutamyl-phosphate reductase | N-Acetyl-L-glutamate 5-semialdehyde + NADP+ + Phosphate <=> N-Acetyl-L-glutamyl 5-phosphate + H+ + NADPH | cytosol | 1.2.1.38 | WP_003609479.1 | -
Acetylornithine transaminase | N2-Acetyl-L-ornithine + 2-Oxoglutarate <=> N-Acetyl-L-glutamate 5-semialdehyde + L-Glutamate | cytosol | 2.6.1.11 | WP_003609117.1 | -
N-acetylornithine deacetylase | N-Acetyl-L-glutamate 5-semialdehyde + H2O => Acetate + L-Glutamate 5-semialdehyde | cytosol | - | WP_003614952.1 | -
L-glutamate 5-semialdehyde dehydratase (spontaneous) | L-Glutamate 5-semialdehyde => 1-Pyrroline-5-carboxylate + H+ + H2O | cytosol | - | none (spontaneous) | -
1-pyrroline-5-carboxylate dehydrogenase | 1-Pyrroline-5-carboxylate + 2 H2O + NAD+ => L-Glutamate + H+ + NADH | cytosol | 1.5.1.12 | WP_003609149.1 | -
Glutamate 5-kinase | ATP + L-Glutamate => ADP + L-Glutamate 5-phosphate | cytosol | 2.7.2.11 | WP_003609803.1 | -
Glutamate-5-semialdehyde dehydrogenase | L-Glutamate 5-phosphate + H+ + NADPH => L-Glutamate 5-semialdehyde + NADP+ + Phosphate | cytosol | 1.2.1.41 | WP_003610128.1 | -
Pyrroline-5-carboxylate reductase | 1-Pyrroline-5-carboxylate + 2 H+ + NADPH => NADP+ + L-Proline | cytosol | 1.5.1.2 | WP_003612427.1 | -
Proline dehydrogenase | FAD + L-Proline => 1-Pyrroline-5-carboxylate + FADH2 + H+ | cytosol | 1.5.99.8 | WP_003609149.1 | -
Pyrroline-5-carboxylate reductase(nadh) | 1-Pyrroline-5-carboxylate + 2 H+ + NADH => NAD+ + L-Proline | cytosol | 1.5.99.8 | WP_003612427.1 | -
Succinate-semialdehyde dehydrogenase (NAD) | H2O + NAD+ + Succinic semialdehyde => 2 H+ + NADH + Succinate | cytosol | 1.2.1.24 | WP_003613406.1 | -
Succinate-semialdehyde dehydrogenase (NADP) | H2O + NADP+ + Succinic semialdehyde => 2 H+ + NADPH + Succinate | cytosol | 1.2.1.79 | WP_003613406.1 | -
Acetylornithine deacetylase | N2-Acetyl-L-ornithine + H2O => Acetate + Ornithine | cytosol | 3.5.1.16 | WP_003614952.1 | -
Ornithine carbamoyltransferase | Carbamoyl phosphate + Ornithine <=> L-Citrulline + H+ + Phosphate | cytosol | 2.1.3.3 | WP_003609119.1 | -
Argininosuccinate synthase | L-Aspartate + ATP + L-Citrulline => AMP + N(omega)-(L-Arginino)succinate + H+ + Diphosphate | cytosol | 6.3.4.5 | WP_003610143.1 or WP_003612012.1 | -
Argininosuccinate lyase | N(omega)-(L-Arginino)succinate <=> L-Arginine + Fumarate | cytosol | 4.3.2.1 | WP_003612292.1 | -
Ornithine Decarboxylase | H+ + Ornithine => CO2 + Putrescine | cytosol | 4.1.1.17 | WP_003611318.1 | -
Putrescine Transaminase | 2-Oxoglutarate + Putrescine => 4-Aminobutanal + L-Glutamate | cytosol | 2.6.1.82 | WP_003615568.1 | -
Spermidine synthase | S-Adenosylmethioninamine + Putrescine => 5-Methylthioadenosine + H+ + Spermidine | cytosol | 2.5.1.16 | WP_003613067.1 or WP_024749746.1 | -
5  methylthioadenosine phosphorylase | 5-Methylthioadenosine + Phosphate => Adenine + 5-Methylthio-5-deoxy-D-ribose 1-phosphate | cytosol | 2.4.2.28 | WP_003611253.1 | -
5-methylthioribose-1-phosphate isomerase | 5-Methylthio-5-deoxy-D-ribose 1-phosphate <=> 5-Methylthio-5-deoxy-D-ribulose 1-phosphate | cytosol | 5.3.1.23 | WP_003608751.1 | -
5-Methylthio-5-deoxy-D-ribulose 1-phosphate dehydratase | 5-Methylthio-5-deoxy-D-ribulose 1-phosphate => H2O + 2,3-diketo-5-methylthio-1-phosphopentane | cytosol | 4.2.1.109 | - | -
2,3-diketo-5-methylthio-1-phosphopentane degradation reaction | 3 H2O + 2 NAD+ + 2,3-diketo-5-methylthio-1-phosphopentane => Formate + 4 H+ + 2 NADH + Phosphate + 2-keto-4-methylthiobutyrate | cytosol | - | - | -
Ornithine transaminase | 2-Oxoglutarate + Ornithine => L-Glutamate + L-Glutamate 5-semialdehyde | cytosol | 2.6.1.13 | WP_003610268.1 or WP_003615568.1 | -
Adenosylmethionine decarboxylase | S-Adenosyl-L-methionine + H+ => S-Adenosylmethioninamine + CO2 | cytosol | 4.1.1.50 | - | -
Aminopeptidase (pro-gly) | H2O + L-Prolinylglycine => Glycine + L-Proline | cytosol | - | WP_003610626.1 or WP_003613418.1 or WP_003615003.1 | -
Carbamoyl-phosphate synthase (glutamine-hydrolysing) | 2 ATP + L-Glutamine + H2O + Bicarbonate => 2 ADP + Carbamoyl phosphate + L-Glutamate + 2 H+ + Phosphate | cytosol | 6.3.5.5 | WP_003609987.1 or WP_003612291.1 or (WP_003609987.1 and WP_003612291.1) | -

Subsystem: Arginine and proline metabolism